Streptomyces sp. AD2-2
======================

Carbohydrate-active enzymes of this genome, by CAZy family (locus or protein name [GenBank protein]).
Taxonomy ID: 2809700
Lineage: cellular organisms; Bacteria; Bacillati; Actinomycetota; Actinomycetes; Kitasatosporales; Streptomycetaceae; Streptomyces; unclassified Streptomyces
Glycoside Hydrolases (GH) in 157 proteins; GlycosylTransferases (GT) in 47 proteins; Polysaccharide Lyases (PL) in 9 proteins; Carbohydrate Esterases (CE) in 8 proteins; Auxiliary Activitys (AA) in 3 proteins; Carbohydrate-Binding Modules (CBM) in 70 proteins

GH1 (1): N7U49_02300 [UXX91488.1]
GH2 (3): N7U49_04315 (fragment) [UXX97512.1]; N7U49_02940 [UXX97498.1]; N7U49_36930 [UXX96018.1]
GH3 (3): N7U49_15495 [UXX93241.1]; N7U49_08850 [UXX92433.1]; N7U49_23825 (fragment) [UXX97695.1]
GH4 (4): N7U49_17115 [UXX93428.1]; N7U49_38825 [UXX96258.1]; N7U49_46315 [UXX97275.1]; N7U49_39080 [UXX96290.1]
GH5 (3): N7U49_02885 [UXX91573.1]; N7U49_05560 [UXX91972.1]; N7U49_06805 [UXX92132.1]
GH5+CBM2 (1): N7U49_27700 [UXX94838.1]
GH6 (2): N7U49_07545 [UXX92246.1]; N7U49_32610 [UXX95453.1]
GH9 (2): N7U49_07550 [UXX92247.1]; N7U49_39115 [UXX96297.1]
GH10 (1): N7U49_09110 [UXX92462.1]
GH10+CBM2 (1): N7U49_29225 [UXX95007.1]
GH11+CBM2 (1): N7U49_31040 [UXX97764.1]
GH12 (2): N7U49_34210 [UXX95652.1]; N7U49_34230 (fragment) [UXX95655.1]
GH13 (6): N7U49_14450 [UXX93117.1]; N7U49_24225 [UXX94404.1]; N7U49_38965 [UXX96273.1]; N7U49_32740 (GlgB) (fragment) [UXX95466.1]; N7U49_46930 (fragment) [UXX97358.1]; N7U49_32760 (TreS) [UXX95468.1]
GH15 (3): N7U49_12060 [UXX92837.1]; N7U49_42300 (fragment) [UXX96732.1]; N7U49_46460 [UXX97294.1]
GH16 (1): N7U49_02930 [UXX91581.1]
GH16+CBM13 (1): N7U49_06040 [UXX92033.1]
GH16+CBM13+CBM13 (1): N7U49_45590 (fragment) [UXX97173.1]
GH16+CBM56 (1): N7U49_05220 [UXX91924.1]
GH16+CBM6 (1): N7U49_38735 [UXX96249.1]
GH18 (4): N7U49_16125 [UXX93319.1]; N7U49_41740 [UXX96647.1]; N7U49_33995 [UXX95622.1]; N7U49_39050 (fragment) [UXX96285.1]
GH18+CBM16 (1): N7U49_38320 [UXX96195.1]
GH18+CBM35 (1): N7U49_02780 [UXX91555.1]
GH18+CBM5 (1): N7U49_44810 [UXX97066.1]
GH20 (1): N7U49_17845 [UXX97640.1]
GH23 (3): N7U49_26315 [UXX94654.1]; N7U49_26665 (fragment) [UXX94705.1]; N7U49_26660 (fragment) [UXX94704.1]
GH25 (2): N7U49_32085 [UXX95379.1]; N7U49_32905 [UXX95483.1]
GH27 (1): N7U49_04375 [UXX97513.1]
GH27+CBM108 (1): N7U49_35760 [UXX95858.1]
GH27+CBM13 (1): N7U49_07755 [UXX92278.1]
GH27+CBM35 (1): N7U49_43625 [UXX96903.1]
GH28 (2): N7U49_07800 (fragment) [UXX92287.1]; N7U49_07805 (fragment) [UXX92288.1]
GH29 (2): N7U49_44315 [UXX96995.1]; N7U49_45440 [UXX97149.1]
GH30 (1): N7U49_18245 [UXX93564.1]
GH30+CBM13 (1): N7U49_36950 [UXX97818.1]
GH31 (1): N7U49_38660 [UXX97837.1]
GH32 (2): N7U49_04050 [UXX91742.1]; N7U49_04030 [UXX91739.1]
GH33 (2): N7U49_16245 [UXX93333.1]; N7U49_14605 [UXX93136.1]
GH35+CBM51 (1): N7U49_45405 [UXX97144.1]
GH36 (1): N7U49_07795 [UXX92286.1]
GH38 (2): N7U49_04310 (fragment) [UXX91782.1]; N7U49_38830 [UXX96259.1]
GH39 (3): N7U49_35285 (fragment) [UXX95784.1]; N7U49_45740 [UXX97194.1]; N7U49_11375 [UXX97560.1]
GH42 (1): N7U49_04640 [UXX91836.1]
GH43 (2): N7U49_02960 [UXX91584.1]; N7U49_07500 [UXX97537.1]
GH43+CBM13 (1): N7U49_36870 [UXX96010.1]
GH43+CBM42 (2): N7U49_06495 [UXX92088.1]; N7U49_36435 [UXX95958.1]
GH46 (1): N7U49_04665 [UXX91841.1]
GH51 (1): N7U49_10460 [UXX92638.1]
GH53 (2): N7U49_20165 [UXX93799.1]; N7U49_38440 [UXX96216.1]
GH55 (1): N7U49_38490 [UXX96224.1]
GH59 (1): N7U49_42810 (fragment) [UXX96806.1]
GH59+CBM13+CBM13 (1): N7U49_42805 (fragment) [UXX96805.1]
GH63 (1): N7U49_16065 [UXX93311.1]
GH64 (2): N7U49_44140 [UXX97895.1]; N7U49_44220 [UXX96982.1]
GH65 (1): N7U49_01970 [UXX91439.1]
GH74 (1): N7U49_46510 [UXX97303.1]
GH74+CBM2 (1): N7U49_38120 [UXX96169.1]
GH75 (2): N7U49_41560 [UXX96618.1]; N7U49_38155 [UXX96173.1]
GH75+CBM35 (1): N7U49_02785 [UXX91556.1]
GH76 (3): N7U49_07760 [UXX92279.1]; N7U49_07750 [UXX92277.1]; N7U49_39100 [UXX96294.1]
GH78 (2): N7U49_03265 [UXX91625.1]; N7U49_39105 [UXX96295.1]
GH87+CBM32+CBM32 (1): N7U49_03805 [UXX91707.1]
GH87+CBM6+CBM32 (1): N7U49_03810 (fragment) [UXX97506.1]
GH92 (3): N7U49_04485 (fragment) [UXX91809.1]; N7U49_07280 [UXX92213.1]; N7U49_38325 [UXX96196.1]
GH92+CBM13 (1): N7U49_45550 (fragment) [UXX97166.1]
GH95 (2): N7U49_43630 [UXX96904.1]; N7U49_34205 [UXX95651.1]
GH105 (1): N7U49_38165 [UXX96175.1]
GH106 (2): N7U49_04740 (fragment) [UXX91852.1]; N7U49_04735 (fragment) [UXX97515.1]
GH110 (1): N7U49_08730 [UXX92414.1]
GH114 (1): N7U49_02725 [UXX91547.1]
GH125 (1): N7U49_07790 [UXX92285.1]
GH128 (2): N7U49_26760 [UXX94721.1]; N7U49_36150 [UXX95919.1]
GH141 (3): N7U49_02500 [UXX91517.1]; N7U49_07585 (fragment) [UXX92253.1]; N7U49_46570 (fragment) [UXX97309.1]
GH141+CBM13 (1): N7U49_46575 (fragment) [UXX97310.1]
GH152 (2): N7U49_36140 (fragment) [UXX95917.1]; N7U49_36135 (fragment) [UXX95916.1]
GH154 (4): N7U49_07525 (fragment) [UXX92242.1]; N7U49_07535 (fragment) [UXX92244.1]; N7U49_07530 (fragment) [UXX92243.1]; N7U49_00740 (fragment) [UXX91255.1]
GH158+CBM32 (1): N7U49_02695 [UXX91542.1]
GH184 (1): N7U49_31315 [UXX95286.1]
GH195+CBM32 (1): N7U49_03800 (fragment) [UXX91706.1]
GHnc (8): N7U49_26755 (fragment) [UXX94720.1]; N7U49_20130 [UXX93795.1]; N7U49_15085 [UXX93191.1]; N7U49_11880 [UXX92814.1]; N7U49_44395 [UXX97005.1]; N7U49_31535 [UXX95308.1]; N7U49_40605 [UXX96480.1]; N7U49_45430 [UXX97147.1]
GHnc+CBM50 (2): N7U49_28930 [UXX94976.1]; N7U49_07310 [UXX92217.1]
GT1 (4): N7U49_01730 (fragment) [UXX91398.1]; N7U49_03190 [UXX91611.1]; N7U49_05540 [UXX97522.1]; N7U49_41465 [UXX96606.1]
GT2 (14): N7U49_09500 [UXX92510.1]; N7U49_20730 [UXX93875.1]; N7U49_00480 [UXX91215.1]; N7U49_07565 [UXX92249.1]; N7U49_19165 [UXX93665.1]; N7U49_23330 [UXX94284.1]; N7U49_16630 [UXX93374.1]; N7U49_39825 [UXX96377.1]; N7U49_36310 (fragment) [UXX95939.1]; N7U49_37195 [UXX97824.1]; N7U49_35855 (fragment) [UXX95871.1]; N7U49_32600 [UXX95451.1]; N7U49_30505 [UXX95182.1]; N7U49_42230 [UXX96723.1]
GT4 (12): N7U49_17350 (fragment) [UXX93458.1]; N7U49_26940 (fragment) [UXX94745.1]; N7U49_07295 (GlgA) [UXX92215.1]; N7U49_11730 [UXX92794.1]; N7U49_01720 (fragment) [UXX91396.1]; N7U49_01815 [UXX91412.1]; N7U49_17315 [UXX93455.1]; N7U49_16960 (fragment) [UXX93412.1]; N7U49_44885 [UXX97075.1]; N7U49_26950 (fragment) [UXX97724.1]; N7U49_39790 [UXX96372.1]; N7U49_17345 (fragment) [UXX97631.1]
GT28 (1): N7U49_44020 [UXX96959.1]
GT51 (4): N7U49_25035 [UXX94506.1]; N7U49_23145 [UXX94263.1]; N7U49_23810 (fragment) [UXX94344.1]; N7U49_30850 [UXX95230.1]
GT81 (1): N7U49_27455 [UXX94809.1]
GT87 (1): N7U49_41370 (fragment) [UXX96590.1]
GT119 (2): N7U49_16740 (RodA) [UXX93387.1]; N7U49_24765 [UXX94469.1]
GTnc (6): N7U49_22160 [UXX94094.1]; N7U49_11550 [UXX92775.1]; N7U49_11355 [UXX92748.1]; N7U49_01820 (fragment) [UXX91413.1]; N7U49_39535 [UXX97848.1]; N7U49_37200 [UXX96050.1]
PL1 (1): N7U49_12370 [UXX92880.1]
PL3 (1): N7U49_40250 [UXX96432.1]
PL4 (1): N7U49_36875 [UXX96011.1]
PL7 (1): N7U49_19830 [UXX93760.1]
PL9 (1): N7U49_12355 [UXX92878.1]
PL12 (1): N7U49_39780 [UXX96370.1]
PL26 (1): N7U49_10145 [UXX92600.1]
PL38 (1): N7U49_09625 [UXX92528.1]
PL42 (1): N7U49_06185 [UXX92050.1]
CE4+CBM2 (1): N7U49_31045 [UXX95255.1]
CE4+GT2 (2): N7U49_20310 [UXX93819.1]; N7U49_18710 [UXX97645.1]
CE7 (1): N7U49_41490 [UXX96609.1]
CE8 (2): N7U49_12365 [UXX92879.1]; N7U49_12360 [UXX97573.1]
CE12 (1): N7U49_12375 [UXX92881.1]
CE14 (1): N7U49_30475 (McA) [UXX97759.1]
AA10 (2): N7U49_18115 [UXX93547.1]; N7U49_36530 [UXX95972.1]
AA10+CBM2 (1): N7U49_35770 [UXX95860.1]
CBM2 (1): N7U49_36985 [UXX96025.1]
CBM2+GH18 (2): N7U49_02900 [UXX91576.1]; N7U49_32470 [UXX95435.1]
CBM2+GH48 (1): N7U49_38125 [UXX96170.1]
CBM2+GH5 (1): N7U49_38130 [UXX97833.1]
CBM4 (1): N7U49_07555 [UXX92248.1]
CBM6 (3): N7U49_18760 [UXX93629.1]; N7U49_00755 [UXX91257.1]; N7U49_45700 (fragment) [UXX97919.1]
CBM11+GH3 (1): N7U49_33395 [UXX95549.1]
CBM12+GH19 (1): N7U49_38345 [UXX96200.1]
CBM13 (6): N7U49_02860 [UXX91569.1]; N7U49_01265 [UXX91326.1]; N7U49_01460 [UXX91355.1]; N7U49_04930 [UXX91880.1]; N7U49_41990 [UXX96684.1]; N7U49_35730 (fragment) [UXX95854.1]
CBM13+GH18 (1): N7U49_04920 [UXX91879.1]
CBM13+GH19 (1): N7U49_02865 [UXX91570.1]
CBM13+GH55 (1): N7U49_04925 [UXX97517.1]
CBM16+GH18 (2): N7U49_34145 [UXX95646.1]; N7U49_30655 [UXX95204.1]
CBM32+CBM32 (1): N7U49_07590 (fragment) [UXX97538.1]
CBM32+CBM32+CBM32+GH87 (1): N7U49_37945 [UXX96145.1]
CBM32+GH64 (1): N7U49_37940 [UXX96144.1]
CBM35 (1): N7U49_38180 [UXX96176.1]
CBM35+CBM35+GH31 (1): N7U49_03010 [UXX97501.1]
CBM48+GH13 (2): N7U49_43825 (GlgB) [UXX96932.1]; N7U49_36575 (TreZ) [UXX95976.1]
CBM50 (3): N7U49_28925 [UXX97744.1]; N7U49_11595 [UXX97566.1]; N7U49_39615 [UXX96351.1]
CBM66+GH78 (1): N7U49_29625 [UXX95067.1]
CBM67+CBM67+GH78 (1): N7U49_07825 [UXX97541.1]
CBMnc (4): N7U49_02920 [UXX91580.1]; N7U49_02910 [UXX91578.1]; N7U49_08855 [UXX92434.1]; N7U49_35280 (fragment) [UXX95783.1]